MapMan bin: not assigned > not annotated (part 13 of 25)
Species: Solanum tuberosum
Database: MapMan bin assignment (Mercator4 v7, UniTato)
Identifier: 35.2
Parent bin: not assigned

Genes assigned to this bin, continued:
Soltu.DM.03G033530, Soltu.DM.03G033540, Soltu.DM.03G033580, Soltu.DM.03G033600, Soltu.DM.03G033620, Soltu.DM.03G033630, Soltu.DM.03G033660, Soltu.DM.03G033690, Soltu.DM.03G033720, Soltu.DM.03G033740, Soltu.DM.03G033750, Soltu.DM.03G033780, Soltu.DM.03G033810, Soltu.DM.03G033820, Soltu.DM.03G033850, Soltu.DM.03G033860, Soltu.DM.03G033870, Soltu.DM.03G033910, Soltu.DM.03G033930, Soltu.DM.03G033950, Soltu.DM.03G033960, Soltu.DM.03G033970, Soltu.DM.03G033990, Soltu.DM.03G034000, Soltu.DM.03G034010,
Soltu.DM.03G034040, Soltu.DM.03G034050, Soltu.DM.03G034100, Soltu.DM.03G034110, Soltu.DM.03G034120, Soltu.DM.03G034150, Soltu.DM.03G034160, Soltu.DM.03G034200, Soltu.DM.03G034210, Soltu.DM.03G034220, Soltu.DM.03G034230, Soltu.DM.03G034240, Soltu.DM.03G034250, Soltu.DM.03G034280, Soltu.DM.03G034340, Soltu.DM.03G034350, Soltu.DM.03G034370, Soltu.DM.03G034380, Soltu.DM.03G034390, Soltu.DM.03G034420, Soltu.DM.03G034430, Soltu.DM.03G034440, Soltu.DM.03G034450, Soltu.DM.03G034460, Soltu.DM.03G034480,
Soltu.DM.03G034500, Soltu.DM.03G034550, Soltu.DM.03G034590, Soltu.DM.03G034610, Soltu.DM.03G034620, Soltu.DM.03G034680, Soltu.DM.03G034690, Soltu.DM.03G034700, Soltu.DM.03G034710, Soltu.DM.03G034730, Soltu.DM.03G034740, Soltu.DM.03G034750, Soltu.DM.03G034760, Soltu.DM.03G034800, Soltu.DM.03G034820, Soltu.DM.03G034830, Soltu.DM.03G034850, Soltu.DM.03G034870, Soltu.DM.03G034890, Soltu.DM.03G034930, Soltu.DM.03G034950, Soltu.DM.03G035000, Soltu.DM.03G035010, Soltu.DM.03G035040, Soltu.DM.03G035080,
Soltu.DM.03G035090, Soltu.DM.03G035100, Soltu.DM.03G035110, Soltu.DM.03G035120, Soltu.DM.03G035130, Soltu.DM.03G035160, Soltu.DM.03G035170, Soltu.DM.03G035180, Soltu.DM.03G035210, Soltu.DM.03G035240, Soltu.DM.03G035280, Soltu.DM.03G035300, Soltu.DM.03G035360, Soltu.DM.03G035390, Soltu.DM.03G035410, Soltu.DM.03G035440, Soltu.DM.03G035490, Soltu.DM.03G035530, Soltu.DM.03G035560, Soltu.DM.03G035580, Soltu.DM.03G035610, Soltu.DM.03G035620, Soltu.DM.03G035630, Soltu.DM.03G035650, Soltu.DM.03G035660,
Soltu.DM.03G035680, Soltu.DM.03G035700, Soltu.DM.03G035740, Soltu.DM.03G035750, Soltu.DM.03G035790, Soltu.DM.03G035830, Soltu.DM.03G035860, Soltu.DM.03G035890, Soltu.DM.03G035920, Soltu.DM.03G035930, Soltu.DM.03G035950, Soltu.DM.03G035960, Soltu.DM.03G035980, Soltu.DM.03G035990, Soltu.DM.03G036020, Soltu.DM.03G036030, Soltu.DM.03G036040, Soltu.DM.03G036050, Soltu.DM.03G036200, Soltu.DM.03G036220, Soltu.DM.03G036260, Soltu.DM.03G036270, Soltu.DM.03G036280, Soltu.DM.03G036300, Soltu.DM.03G036330,
Soltu.DM.03G036340, Soltu.DM.03G036350, Soltu.DM.03G036400, Soltu.DM.03G036410, Soltu.DM.03G036420, Soltu.DM.03G036450, Soltu.DM.03G036470, Soltu.DM.03G036490, Soltu.DM.03G036510, Soltu.DM.03G036530, Soltu.DM.03G036550, Soltu.DM.03G036560, Soltu.DM.03G036620, Soltu.DM.03G036640, Soltu.DM.03G036650, Soltu.DM.03G036680, Soltu.DM.03G036690, Soltu.DM.03G036700, Soltu.DM.03G036710, Soltu.DM.03G036780, Soltu.DM.03G036790, Soltu.DM.03G036830, Soltu.DM.03G036850, Soltu.DM.03G036870, Soltu.DM.03G036890,
Soltu.DM.03G036900, Soltu.DM.03G037010, Soltu.DM.03G037030, Soltu.DM.03G037040, Soltu.DM.03G037050, Soltu.DM.03G037080, Soltu.DM.03G037090, Soltu.DM.03G037100, Soltu.DM.03G037110, Soltu.DM.03G037180, Soltu.DM.03G037190, Soltu.DM.03G037220, Soltu.DM.03G037260, Soltu.DM.03G037270, Soltu.DM.03G037280, Soltu.DM.03G037300, Soltu.DM.03G037340, Soltu.DM.03G037370, Soltu.DM.03G037380, Soltu.DM.03G037400, Soltu.DM.03G037460, Soltu.DM.03G037480, Soltu.DM.03G037490, Soltu.DM.03G037500, Soltu.DM.03G037510,
Soltu.DM.03G037600, Soltu.DM.03G037620, Soltu.DM.03G037730, Soltu.DM.03G037770, Soltu.DM.03G037810, Soltu.DM.03G037840, Soltu.DM.03G037860, Soltu.DM.03G037870, Soltu.DM.04G000010, Soltu.DM.04G000040, Soltu.DM.04G000080, Soltu.DM.04G000240, Soltu.DM.04G000260, Soltu.DM.04G000280, Soltu.DM.04G000290, Soltu.DM.04G000300, Soltu.DM.04G000330, Soltu.DM.04G000350, Soltu.DM.04G000380, Soltu.DM.04G000390, Soltu.DM.04G000430, Soltu.DM.04G000460, Soltu.DM.04G000510, Soltu.DM.04G000520, Soltu.DM.04G000550,
Soltu.DM.04G000560, Soltu.DM.04G000590, Soltu.DM.04G000600, Soltu.DM.04G000610, Soltu.DM.04G000620, Soltu.DM.04G000630, Soltu.DM.04G000640, Soltu.DM.04G000650, Soltu.DM.04G000660, Soltu.DM.04G000670, Soltu.DM.04G000680, Soltu.DM.04G000690, Soltu.DM.04G000720, Soltu.DM.04G000730, Soltu.DM.04G000740, Soltu.DM.04G000750, Soltu.DM.04G000760, Soltu.DM.04G000770, Soltu.DM.04G000780, Soltu.DM.04G000810, Soltu.DM.04G000820, Soltu.DM.04G000890, Soltu.DM.04G000910, Soltu.DM.04G000920, Soltu.DM.04G000970,
Soltu.DM.04G000980, Soltu.DM.04G000990, Soltu.DM.04G001000, Soltu.DM.04G001030, Soltu.DM.04G001040, Soltu.DM.04G001050, Soltu.DM.04G001060, Soltu.DM.04G001070, Soltu.DM.04G001080, Soltu.DM.04G001090, Soltu.DM.04G001130, Soltu.DM.04G001140, Soltu.DM.04G001170, Soltu.DM.04G001180, Soltu.DM.04G001190, Soltu.DM.04G001200, Soltu.DM.04G001210, Soltu.DM.04G001220, Soltu.DM.04G001230, Soltu.DM.04G001240, Soltu.DM.04G001250, Soltu.DM.04G001280, Soltu.DM.04G001290, Soltu.DM.04G001330, Soltu.DM.04G001350,
Soltu.DM.04G001400, Soltu.DM.04G001410, Soltu.DM.04G001420, Soltu.DM.04G001430, Soltu.DM.04G001440, Soltu.DM.04G001450, Soltu.DM.04G001460, Soltu.DM.04G001470, Soltu.DM.04G001480, Soltu.DM.04G001490, Soltu.DM.04G001500, Soltu.DM.04G001510, Soltu.DM.04G001520, Soltu.DM.04G001530, Soltu.DM.04G001540, Soltu.DM.04G001550, Soltu.DM.04G001560, Soltu.DM.04G001570, Soltu.DM.04G001580, Soltu.DM.04G001590, Soltu.DM.04G001600, Soltu.DM.04G001610, Soltu.DM.04G001620, Soltu.DM.04G001630, Soltu.DM.04G001640,
Soltu.DM.04G001650, Soltu.DM.04G001660, Soltu.DM.04G001670, Soltu.DM.04G001680, Soltu.DM.04G001690, Soltu.DM.04G001700, Soltu.DM.04G001710, Soltu.DM.04G001720, Soltu.DM.04G001730, Soltu.DM.04G001740, Soltu.DM.04G001750, Soltu.DM.04G001760, Soltu.DM.04G001770, Soltu.DM.04G001780, Soltu.DM.04G001790, Soltu.DM.04G001800, Soltu.DM.04G001810, Soltu.DM.04G001820, Soltu.DM.04G001830, Soltu.DM.04G001840, Soltu.DM.04G001850, Soltu.DM.04G001860, Soltu.DM.04G001880, Soltu.DM.04G001890, Soltu.DM.04G001910,
Soltu.DM.04G001940, Soltu.DM.04G001970, Soltu.DM.04G002010, Soltu.DM.04G002050, Soltu.DM.04G002060, Soltu.DM.04G002070, Soltu.DM.04G002080, Soltu.DM.04G002090, Soltu.DM.04G002100, Soltu.DM.04G002120, Soltu.DM.04G002140, Soltu.DM.04G002150, Soltu.DM.04G002170, Soltu.DM.04G002210, Soltu.DM.04G002220, Soltu.DM.04G002230, Soltu.DM.04G002290, Soltu.DM.04G002320, Soltu.DM.04G002330, Soltu.DM.04G002340, Soltu.DM.04G002370, Soltu.DM.04G002390, Soltu.DM.04G002440, Soltu.DM.04G002490, Soltu.DM.04G002500,
Soltu.DM.04G002550, Soltu.DM.04G002580, Soltu.DM.04G002600, Soltu.DM.04G002610, Soltu.DM.04G002650, Soltu.DM.04G002660, Soltu.DM.04G002670, Soltu.DM.04G002680, Soltu.DM.04G002700, Soltu.DM.04G002720, Soltu.DM.04G002730, Soltu.DM.04G002740, Soltu.DM.04G002750, Soltu.DM.04G002760, Soltu.DM.04G002770, Soltu.DM.04G002780, Soltu.DM.04G002790, Soltu.DM.04G002800, Soltu.DM.04G002810, Soltu.DM.04G002820, Soltu.DM.04G002830, Soltu.DM.04G002840, Soltu.DM.04G002850, Soltu.DM.04G002860, Soltu.DM.04G002870,
Soltu.DM.04G002880, Soltu.DM.04G002890, Soltu.DM.04G002900, Soltu.DM.04G002910, Soltu.DM.04G002920, Soltu.DM.04G002930, Soltu.DM.04G002950, Soltu.DM.04G002960, Soltu.DM.04G002970, Soltu.DM.04G002980, Soltu.DM.04G002990, Soltu.DM.04G003000, Soltu.DM.04G003010, Soltu.DM.04G003020, Soltu.DM.04G003030, Soltu.DM.04G003040, Soltu.DM.04G003050, Soltu.DM.04G003060, Soltu.DM.04G003070, Soltu.DM.04G003080, Soltu.DM.04G003100, Soltu.DM.04G003110, Soltu.DM.04G003130, Soltu.DM.04G003140, Soltu.DM.04G003150,
Soltu.DM.04G003160, Soltu.DM.04G003170, Soltu.DM.04G003180, Soltu.DM.04G003190, Soltu.DM.04G003200, Soltu.DM.04G003210, Soltu.DM.04G003220, Soltu.DM.04G003230, Soltu.DM.04G003240, Soltu.DM.04G003290, Soltu.DM.04G003310, Soltu.DM.04G003410, Soltu.DM.04G003460, Soltu.DM.04G003500, Soltu.DM.04G003520, Soltu.DM.04G003530, Soltu.DM.04G003540, Soltu.DM.04G003560, Soltu.DM.04G003570, Soltu.DM.04G003590, Soltu.DM.04G003600, Soltu.DM.04G003610, Soltu.DM.04G003630, Soltu.DM.04G003640, Soltu.DM.04G003650,
Soltu.DM.04G003660, Soltu.DM.04G003670, Soltu.DM.04G003680, Soltu.DM.04G003690, Soltu.DM.04G003700, Soltu.DM.04G003710, Soltu.DM.04G003750, Soltu.DM.04G003760, Soltu.DM.04G003770, Soltu.DM.04G003780, Soltu.DM.04G003800, Soltu.DM.04G003880, Soltu.DM.04G003920, Soltu.DM.04G003980, Soltu.DM.04G004060, Soltu.DM.04G004080, Soltu.DM.04G004130, Soltu.DM.04G004140, Soltu.DM.04G004150, Soltu.DM.04G004160, Soltu.DM.04G004180, Soltu.DM.04G004190, Soltu.DM.04G004210, Soltu.DM.04G004300, Soltu.DM.04G004310,
Soltu.DM.04G004320, Soltu.DM.04G004330, Soltu.DM.04G004360, Soltu.DM.04G004370, Soltu.DM.04G004380, Soltu.DM.04G004390, Soltu.DM.04G004410, Soltu.DM.04G004420, Soltu.DM.04G004440, Soltu.DM.04G004460, Soltu.DM.04G004470, Soltu.DM.04G004480, Soltu.DM.04G004490, Soltu.DM.04G004500, Soltu.DM.04G004550, Soltu.DM.04G004590, Soltu.DM.04G004600, Soltu.DM.04G004730, Soltu.DM.04G004750, Soltu.DM.04G004770, Soltu.DM.04G004810, Soltu.DM.04G004820, Soltu.DM.04G004830, Soltu.DM.04G004840, Soltu.DM.04G004850,
Soltu.DM.04G004860, Soltu.DM.04G004870, Soltu.DM.04G004880, Soltu.DM.04G004890, Soltu.DM.04G004900, Soltu.DM.04G004910, Soltu.DM.04G004920, Soltu.DM.04G004930, Soltu.DM.04G004940, Soltu.DM.04G004950, Soltu.DM.04G004960, Soltu.DM.04G004970, Soltu.DM.04G004980, Soltu.DM.04G004990, Soltu.DM.04G005000, Soltu.DM.04G005010, Soltu.DM.04G005020, Soltu.DM.04G005030, Soltu.DM.04G005040, Soltu.DM.04G005050, Soltu.DM.04G005060, Soltu.DM.04G005070, Soltu.DM.04G005080, Soltu.DM.04G005090, Soltu.DM.04G005100,
Soltu.DM.04G005110, Soltu.DM.04G005120, Soltu.DM.04G005130, Soltu.DM.04G005140, Soltu.DM.04G005150, Soltu.DM.04G005160, Soltu.DM.04G005170, Soltu.DM.04G005180, Soltu.DM.04G005190, Soltu.DM.04G005200, Soltu.DM.04G005270, Soltu.DM.04G005280, Soltu.DM.04G005290, Soltu.DM.04G005300, Soltu.DM.04G005310, Soltu.DM.04G005320, Soltu.DM.04G005330, Soltu.DM.04G005340, Soltu.DM.04G005350, Soltu.DM.04G005360, Soltu.DM.04G005370, Soltu.DM.04G005380, Soltu.DM.04G005400, Soltu.DM.04G005410, Soltu.DM.04G005420,
Soltu.DM.04G005430, Soltu.DM.04G005440, Soltu.DM.04G005450, Soltu.DM.04G005460, Soltu.DM.04G005470, Soltu.DM.04G005480, Soltu.DM.04G005490, Soltu.DM.04G005510, Soltu.DM.04G005520, Soltu.DM.04G005530, Soltu.DM.04G005540, Soltu.DM.04G005550, Soltu.DM.04G005560, Soltu.DM.04G005570, Soltu.DM.04G005580, Soltu.DM.04G005590, Soltu.DM.04G005600, Soltu.DM.04G005610, Soltu.DM.04G005630, Soltu.DM.04G005650, Soltu.DM.04G005680, Soltu.DM.04G005690, Soltu.DM.04G005710, Soltu.DM.04G005720, Soltu.DM.04G005730,
Soltu.DM.04G005740, Soltu.DM.04G005750, Soltu.DM.04G005760, Soltu.DM.04G005770, Soltu.DM.04G005780, Soltu.DM.04G005800, Soltu.DM.04G005870, Soltu.DM.04G005890, Soltu.DM.04G005900, Soltu.DM.04G005910, Soltu.DM.04G005920, Soltu.DM.04G005930, Soltu.DM.04G005950, Soltu.DM.04G005980, Soltu.DM.04G005990, Soltu.DM.04G006000, Soltu.DM.04G006010, Soltu.DM.04G006020, Soltu.DM.04G006030, Soltu.DM.04G006040, Soltu.DM.04G006050, Soltu.DM.04G006140, Soltu.DM.04G006150, Soltu.DM.04G006220, Soltu.DM.04G006230,
Soltu.DM.04G006240, Soltu.DM.04G006260, Soltu.DM.04G006270, Soltu.DM.04G006280, Soltu.DM.04G006290, Soltu.DM.04G006300, Soltu.DM.04G006310, Soltu.DM.04G006320, Soltu.DM.04G006370, Soltu.DM.04G006380, Soltu.DM.04G006390, Soltu.DM.04G006400, Soltu.DM.04G006420, Soltu.DM.04G006430, Soltu.DM.04G006450, Soltu.DM.04G006460, Soltu.DM.04G006470, Soltu.DM.04G006480, Soltu.DM.04G006490, Soltu.DM.04G006500, Soltu.DM.04G006510, Soltu.DM.04G006540, Soltu.DM.04G006550, Soltu.DM.04G006570, Soltu.DM.04G006590,
Soltu.DM.04G006640, Soltu.DM.04G006670, Soltu.DM.04G006680, Soltu.DM.04G006690, Soltu.DM.04G006700, Soltu.DM.04G006710, Soltu.DM.04G006720, Soltu.DM.04G006730, Soltu.DM.04G006740, Soltu.DM.04G006750, Soltu.DM.04G006760, Soltu.DM.04G006840, Soltu.DM.04G006860, Soltu.DM.04G006890, Soltu.DM.04G006900, Soltu.DM.04G006920, Soltu.DM.04G006930, Soltu.DM.04G006940, Soltu.DM.04G006990, Soltu.DM.04G007020, Soltu.DM.04G007030, Soltu.DM.04G007040, Soltu.DM.04G007050, Soltu.DM.04G007060, Soltu.DM.04G007070,
Soltu.DM.04G007080, Soltu.DM.04G007090, Soltu.DM.04G007100, Soltu.DM.04G007140, Soltu.DM.04G007150, Soltu.DM.04G007180, Soltu.DM.04G007190, Soltu.DM.04G007200, Soltu.DM.04G007230, Soltu.DM.04G007250, Soltu.DM.04G007260, Soltu.DM.04G007270, Soltu.DM.04G007300, Soltu.DM.04G007310, Soltu.DM.04G007370, Soltu.DM.04G007400, Soltu.DM.04G007410, Soltu.DM.04G007440, Soltu.DM.04G007450, Soltu.DM.04G007460, Soltu.DM.04G007470, Soltu.DM.04G007510, Soltu.DM.04G007520, Soltu.DM.04G007530, Soltu.DM.04G007540,
Soltu.DM.04G007550, Soltu.DM.04G007560, Soltu.DM.04G007570, Soltu.DM.04G007580, Soltu.DM.04G007620, Soltu.DM.04G007650, Soltu.DM.04G007710, Soltu.DM.04G007770, Soltu.DM.04G007780, Soltu.DM.04G007790, Soltu.DM.04G007800, Soltu.DM.04G007810, Soltu.DM.04G007820, Soltu.DM.04G007860, Soltu.DM.04G007870, Soltu.DM.04G007880, Soltu.DM.04G007910, Soltu.DM.04G007940, Soltu.DM.04G008020, Soltu.DM.04G008030, Soltu.DM.04G008040, Soltu.DM.04G008050, Soltu.DM.04G008060, Soltu.DM.04G008070, Soltu.DM.04G008080,
Soltu.DM.04G008090, Soltu.DM.04G008130, Soltu.DM.04G008140, Soltu.DM.04G008150, Soltu.DM.04G008160, Soltu.DM.04G008170, Soltu.DM.04G008180, Soltu.DM.04G008190, Soltu.DM.04G008200, Soltu.DM.04G008210, Soltu.DM.04G008220, Soltu.DM.04G008240, Soltu.DM.04G008310, Soltu.DM.04G008320, Soltu.DM.04G008330, Soltu.DM.04G008340, Soltu.DM.04G008350, Soltu.DM.04G008360, Soltu.DM.04G008370, Soltu.DM.04G008380, Soltu.DM.04G008390, Soltu.DM.04G008440, Soltu.DM.04G008460, Soltu.DM.04G008470, Soltu.DM.04G008480,
Soltu.DM.04G008490, Soltu.DM.04G008500, Soltu.DM.04G008510, Soltu.DM.04G008540, Soltu.DM.04G008560, Soltu.DM.04G008580, Soltu.DM.04G008600, Soltu.DM.04G008610, Soltu.DM.04G008620, Soltu.DM.04G008630, Soltu.DM.04G008640, Soltu.DM.04G008650, Soltu.DM.04G008660, Soltu.DM.04G008670, Soltu.DM.04G008680, Soltu.DM.04G008690, Soltu.DM.04G008730, Soltu.DM.04G008750, Soltu.DM.04G008770, Soltu.DM.04G008780, Soltu.DM.04G008810, Soltu.DM.04G008830, Soltu.DM.04G008840, Soltu.DM.04G008870, Soltu.DM.04G008880,
Soltu.DM.04G008890, Soltu.DM.04G008900, Soltu.DM.04G008910, Soltu.DM.04G008920, Soltu.DM.04G008950, Soltu.DM.04G008960, Soltu.DM.04G008970, Soltu.DM.04G008980, Soltu.DM.04G008990, Soltu.DM.04G009000, Soltu.DM.04G009010, Soltu.DM.04G009020, Soltu.DM.04G009040, Soltu.DM.04G009050, Soltu.DM.04G009060, Soltu.DM.04G009070, Soltu.DM.04G009080, Soltu.DM.04G009090, Soltu.DM.04G009100, Soltu.DM.04G009120, Soltu.DM.04G009140, Soltu.DM.04G009160, Soltu.DM.04G009190, Soltu.DM.04G009210, Soltu.DM.04G009220,
Soltu.DM.04G009230, Soltu.DM.04G009240, Soltu.DM.04G009290, Soltu.DM.04G009300, Soltu.DM.04G009320, Soltu.DM.04G009330, Soltu.DM.04G009360, Soltu.DM.04G009400, Soltu.DM.04G009410, Soltu.DM.04G009420, Soltu.DM.04G009430, Soltu.DM.04G009440, Soltu.DM.04G009450, Soltu.DM.04G009460, Soltu.DM.04G009470, Soltu.DM.04G009510, Soltu.DM.04G009520, Soltu.DM.04G009530, Soltu.DM.04G009540, Soltu.DM.04G009550, Soltu.DM.04G009570, Soltu.DM.04G009580, Soltu.DM.04G009590, Soltu.DM.04G009600, Soltu.DM.04G009610,
Soltu.DM.04G009620, Soltu.DM.04G009630, Soltu.DM.04G009650, Soltu.DM.04G009660, Soltu.DM.04G009670, Soltu.DM.04G009680, Soltu.DM.04G009690, Soltu.DM.04G009700, Soltu.DM.04G009710, Soltu.DM.04G009720, Soltu.DM.04G009730, Soltu.DM.04G009740, Soltu.DM.04G009750, Soltu.DM.04G009760, Soltu.DM.04G009770, Soltu.DM.04G009780, Soltu.DM.04G009790, Soltu.DM.04G009830, Soltu.DM.04G009840, Soltu.DM.04G009850, Soltu.DM.04G009860, Soltu.DM.04G009880, Soltu.DM.04G009890, Soltu.DM.04G009900, Soltu.DM.04G009910,
Soltu.DM.04G009920, Soltu.DM.04G009930, Soltu.DM.04G009950, Soltu.DM.04G009960, Soltu.DM.04G009970, Soltu.DM.04G009980, Soltu.DM.04G009990, Soltu.DM.04G010000, Soltu.DM.04G010030, Soltu.DM.04G010040, Soltu.DM.04G010060, Soltu.DM.04G010090, Soltu.DM.04G010110, Soltu.DM.04G010120, Soltu.DM.04G010140, Soltu.DM.04G010150, Soltu.DM.04G010160, Soltu.DM.04G010190, Soltu.DM.04G010210, Soltu.DM.04G010220, Soltu.DM.04G010230, Soltu.DM.04G010240, Soltu.DM.04G010250, Soltu.DM.04G010260, Soltu.DM.04G010270,
Soltu.DM.04G010280, Soltu.DM.04G010290, Soltu.DM.04G010310, Soltu.DM.04G010330, Soltu.DM.04G010340, Soltu.DM.04G010360, Soltu.DM.04G010400, Soltu.DM.04G010410, Soltu.DM.04G010420, Soltu.DM.04G010430, Soltu.DM.04G010440, Soltu.DM.04G010450, Soltu.DM.04G010500, Soltu.DM.04G010520, Soltu.DM.04G010530, Soltu.DM.04G010540, Soltu.DM.04G010550, Soltu.DM.04G010560, Soltu.DM.04G010580, Soltu.DM.04G010590, Soltu.DM.04G010610, Soltu.DM.04G010620, Soltu.DM.04G010630, Soltu.DM.04G010640, Soltu.DM.04G010680,
Soltu.DM.04G010690, Soltu.DM.04G010700, Soltu.DM.04G010710, Soltu.DM.04G010720, Soltu.DM.04G010730, Soltu.DM.04G010740, Soltu.DM.04G010750, Soltu.DM.04G010780, Soltu.DM.04G010790, Soltu.DM.04G010840, Soltu.DM.04G010860, Soltu.DM.04G010880, Soltu.DM.04G010890, Soltu.DM.04G010910, Soltu.DM.04G010930, Soltu.DM.04G010970, Soltu.DM.04G010990, Soltu.DM.04G011000, Soltu.DM.04G011010, Soltu.DM.04G011050, Soltu.DM.04G011080, Soltu.DM.04G011090, Soltu.DM.04G011120, Soltu.DM.04G011130, Soltu.DM.04G011170,
Soltu.DM.04G011180, Soltu.DM.04G011190, Soltu.DM.04G011200, Soltu.DM.04G011210, Soltu.DM.04G011220, Soltu.DM.04G011330, Soltu.DM.04G011410, Soltu.DM.04G011440, Soltu.DM.04G011450, Soltu.DM.04G011470, Soltu.DM.04G011480, Soltu.DM.04G011540, Soltu.DM.04G011580, Soltu.DM.04G011590, Soltu.DM.04G011630, Soltu.DM.04G011650, Soltu.DM.04G011660, Soltu.DM.04G011670, Soltu.DM.04G011680, Soltu.DM.04G011690, Soltu.DM.04G011700, Soltu.DM.04G011720, Soltu.DM.04G011730, Soltu.DM.04G011740, Soltu.DM.04G011750,
Soltu.DM.04G011760, Soltu.DM.04G011810, Soltu.DM.04G011840, Soltu.DM.04G011850, Soltu.DM.04G011860, Soltu.DM.04G011870, Soltu.DM.04G011880, Soltu.DM.04G011890, Soltu.DM.04G011900, Soltu.DM.04G011910, Soltu.DM.04G011920, Soltu.DM.04G011930, Soltu.DM.04G011940, Soltu.DM.04G011950, Soltu.DM.04G011960, Soltu.DM.04G011970, Soltu.DM.04G011980, Soltu.DM.04G011990, Soltu.DM.04G012000, Soltu.DM.04G012010, Soltu.DM.04G012020, Soltu.DM.04G012050, Soltu.DM.04G012060, Soltu.DM.04G012070, Soltu.DM.04G012080,
Soltu.DM.04G012090, Soltu.DM.04G012110, Soltu.DM.04G012160, Soltu.DM.04G012170, Soltu.DM.04G012190, Soltu.DM.04G012210, Soltu.DM.04G012220, Soltu.DM.04G012280, Soltu.DM.04G012300, Soltu.DM.04G012320, Soltu.DM.04G012330, Soltu.DM.04G012340, Soltu.DM.04G012350, Soltu.DM.04G012360, Soltu.DM.04G012370, Soltu.DM.04G012380, Soltu.DM.04G012390, Soltu.DM.04G012430, Soltu.DM.04G012450, Soltu.DM.04G012460, Soltu.DM.04G012470, Soltu.DM.04G012480, Soltu.DM.04G012490, Soltu.DM.04G012500, Soltu.DM.04G012510,
Soltu.DM.04G012520, Soltu.DM.04G012530, Soltu.DM.04G012540, Soltu.DM.04G012550, Soltu.DM.04G012560, Soltu.DM.04G012570, Soltu.DM.04G012580, Soltu.DM.04G012590, Soltu.DM.04G012600, Soltu.DM.04G012610, Soltu.DM.04G012620, Soltu.DM.04G012630, Soltu.DM.04G012640, Soltu.DM.04G012650, Soltu.DM.04G012670, Soltu.DM.04G012680, Soltu.DM.04G012700, Soltu.DM.04G012710, Soltu.DM.04G012720, Soltu.DM.04G012750, Soltu.DM.04G012770, Soltu.DM.04G012780, Soltu.DM.04G012810, Soltu.DM.04G012830, Soltu.DM.04G012840,
Soltu.DM.04G012860, Soltu.DM.04G012870, Soltu.DM.04G012880, Soltu.DM.04G012890, Soltu.DM.04G012910, Soltu.DM.04G012920, Soltu.DM.04G012930, Soltu.DM.04G012940, Soltu.DM.04G012950, Soltu.DM.04G012970, Soltu.DM.04G012980, Soltu.DM.04G013000, Soltu.DM.04G013010, Soltu.DM.04G013020, Soltu.DM.04G013030, Soltu.DM.04G013060, Soltu.DM.04G013070, Soltu.DM.04G013080, Soltu.DM.04G013090, Soltu.DM.04G013100, Soltu.DM.04G013120, Soltu.DM.04G013130, Soltu.DM.04G013140, Soltu.DM.04G013150, Soltu.DM.04G013160,
Soltu.DM.04G013170, Soltu.DM.04G013180, Soltu.DM.04G013190, Soltu.DM.04G013200, Soltu.DM.04G013210, Soltu.DM.04G013220, Soltu.DM.04G013230, Soltu.DM.04G013240, Soltu.DM.04G013270, Soltu.DM.04G013280, Soltu.DM.04G013290, Soltu.DM.04G013300, Soltu.DM.04G013320, Soltu.DM.04G013330, Soltu.DM.04G013340, Soltu.DM.04G013350, Soltu.DM.04G013360, Soltu.DM.04G013370, Soltu.DM.04G013400, Soltu.DM.04G013410, Soltu.DM.04G013420, Soltu.DM.04G013430, Soltu.DM.04G013440, Soltu.DM.04G013450, Soltu.DM.04G013460,
Soltu.DM.04G013470, Soltu.DM.04G013480, Soltu.DM.04G013500, Soltu.DM.04G013510, Soltu.DM.04G013520, Soltu.DM.04G013530, Soltu.DM.04G013540, Soltu.DM.04G013550, Soltu.DM.04G013560, Soltu.DM.04G013570, Soltu.DM.04G013580, Soltu.DM.04G013590, Soltu.DM.04G013600, Soltu.DM.04G013610, Soltu.DM.04G013620, Soltu.DM.04G013630, Soltu.DM.04G013650, Soltu.DM.04G013660, Soltu.DM.04G013690, Soltu.DM.04G013700, Soltu.DM.04G013710, Soltu.DM.04G013750, Soltu.DM.04G013760, Soltu.DM.04G013790, Soltu.DM.04G013800,
Soltu.DM.04G013810, Soltu.DM.04G013820, Soltu.DM.04G013830, Soltu.DM.04G013850, Soltu.DM.04G013860, Soltu.DM.04G013870, Soltu.DM.04G013880, Soltu.DM.04G013890, Soltu.DM.04G013900, Soltu.DM.04G013910, Soltu.DM.04G013920, Soltu.DM.04G013940, Soltu.DM.04G013950, Soltu.DM.04G013970, Soltu.DM.04G013980, Soltu.DM.04G014000, Soltu.DM.04G014030, Soltu.DM.04G014040, Soltu.DM.04G014060, Soltu.DM.04G014070, Soltu.DM.04G014080, Soltu.DM.04G014100, Soltu.DM.04G014110, Soltu.DM.04G014120, Soltu.DM.04G014130,
Soltu.DM.04G014140, Soltu.DM.04G014150, Soltu.DM.04G014170, Soltu.DM.04G014180, Soltu.DM.04G014190, Soltu.DM.04G014200, Soltu.DM.04G014210, Soltu.DM.04G014220, Soltu.DM.04G014240, Soltu.DM.04G014250, Soltu.DM.04G014260, Soltu.DM.04G014280, Soltu.DM.04G014300, Soltu.DM.04G014310, Soltu.DM.04G014320, Soltu.DM.04G014330, Soltu.DM.04G014340, Soltu.DM.04G014350, Soltu.DM.04G014360, Soltu.DM.04G014370, Soltu.DM.04G014380, Soltu.DM.04G014390, Soltu.DM.04G014400, Soltu.DM.04G014410, Soltu.DM.04G014420,
Soltu.DM.04G014430, Soltu.DM.04G014440, Soltu.DM.04G014450, Soltu.DM.04G014460, Soltu.DM.04G014470, Soltu.DM.04G014490, Soltu.DM.04G014500, Soltu.DM.04G014510, Soltu.DM.04G014520, Soltu.DM.04G014530, Soltu.DM.04G014540, Soltu.DM.04G014550, Soltu.DM.04G014560, Soltu.DM.04G014570, Soltu.DM.04G014580, Soltu.DM.04G014590, Soltu.DM.04G014600, Soltu.DM.04G014670, Soltu.DM.04G014680, Soltu.DM.04G014690, Soltu.DM.04G014730, Soltu.DM.04G014740, Soltu.DM.04G014750, Soltu.DM.04G014770, Soltu.DM.04G014810,
Soltu.DM.04G014820, Soltu.DM.04G014830, Soltu.DM.04G014840, Soltu.DM.04G014850, Soltu.DM.04G014860, Soltu.DM.04G014870, Soltu.DM.04G014890, Soltu.DM.04G014910, Soltu.DM.04G014940, Soltu.DM.04G014950, Soltu.DM.04G014960, Soltu.DM.04G014970, Soltu.DM.04G014990, Soltu.DM.04G015000, Soltu.DM.04G015020, Soltu.DM.04G015030, Soltu.DM.04G015050, Soltu.DM.04G015060, Soltu.DM.04G015070, Soltu.DM.04G015080, Soltu.DM.04G015090, Soltu.DM.04G015100, Soltu.DM.04G015110, Soltu.DM.04G015120, Soltu.DM.04G015130,
Soltu.DM.04G015150, Soltu.DM.04G015160, Soltu.DM.04G015170, Soltu.DM.04G015180, Soltu.DM.04G015190, Soltu.DM.04G015200, Soltu.DM.04G015210, Soltu.DM.04G015220, Soltu.DM.04G015230, Soltu.DM.04G015240, Soltu.DM.04G015250, Soltu.DM.04G015260, Soltu.DM.04G015270, Soltu.DM.04G015280, Soltu.DM.04G015290, Soltu.DM.04G015300, Soltu.DM.04G015310, Soltu.DM.04G015320, Soltu.DM.04G015370, Soltu.DM.04G015400, Soltu.DM.04G015410, Soltu.DM.04G015420, Soltu.DM.04G015440, Soltu.DM.04G015450, Soltu.DM.04G015460,
Soltu.DM.04G015470, Soltu.DM.04G015480, Soltu.DM.04G015490, Soltu.DM.04G015500, Soltu.DM.04G015520, Soltu.DM.04G015530, Soltu.DM.04G015540, Soltu.DM.04G015550, Soltu.DM.04G015560, Soltu.DM.04G015570, Soltu.DM.04G015580, Soltu.DM.04G015590, Soltu.DM.04G015600, Soltu.DM.04G015610, Soltu.DM.04G015620, Soltu.DM.04G015630, Soltu.DM.04G015640, Soltu.DM.04G015650, Soltu.DM.04G015660, Soltu.DM.04G015670, Soltu.DM.04G015680, Soltu.DM.04G015690, Soltu.DM.04G015720, Soltu.DM.04G015730, Soltu.DM.04G015740,
Soltu.DM.04G015750, Soltu.DM.04G015760, Soltu.DM.04G015770, Soltu.DM.04G015780, Soltu.DM.04G015810, Soltu.DM.04G015820, Soltu.DM.04G015830, Soltu.DM.04G015860, Soltu.DM.04G015870, Soltu.DM.04G015920, Soltu.DM.04G015930, Soltu.DM.04G015940, Soltu.DM.04G015950, Soltu.DM.04G015960, Soltu.DM.04G015970, Soltu.DM.04G015980, Soltu.DM.04G015990, Soltu.DM.04G016000, Soltu.DM.04G016010, Soltu.DM.04G016020, Soltu.DM.04G016040, Soltu.DM.04G016050, Soltu.DM.04G016060, Soltu.DM.04G016070, Soltu.DM.04G016080,
Soltu.DM.04G016090, Soltu.DM.04G016100, Soltu.DM.04G016120, Soltu.DM.04G016130, Soltu.DM.04G016140, Soltu.DM.04G016150, Soltu.DM.04G016160, Soltu.DM.04G016170, Soltu.DM.04G016180, Soltu.DM.04G016190, Soltu.DM.04G016200, Soltu.DM.04G016210, Soltu.DM.04G016220, Soltu.DM.04G016230, Soltu.DM.04G016240, Soltu.DM.04G016250, Soltu.DM.04G016260, Soltu.DM.04G016270, Soltu.DM.04G016290, Soltu.DM.04G016300, Soltu.DM.04G016310, Soltu.DM.04G016320, Soltu.DM.04G016330, Soltu.DM.04G016340, Soltu.DM.04G016350,
Soltu.DM.04G016360, Soltu.DM.04G016370, Soltu.DM.04G016380, Soltu.DM.04G016390, Soltu.DM.04G016400, Soltu.DM.04G016440, Soltu.DM.04G016450, Soltu.DM.04G016460, Soltu.DM.04G016470, Soltu.DM.04G016480, Soltu.DM.04G016490, Soltu.DM.04G016500, Soltu.DM.04G016520, Soltu.DM.04G016530, Soltu.DM.04G016540, Soltu.DM.04G016550, Soltu.DM.04G016560, Soltu.DM.04G016570, Soltu.DM.04G016580, Soltu.DM.04G016590, Soltu.DM.04G016600, Soltu.DM.04G016610, Soltu.DM.04G016620, Soltu.DM.04G016630, Soltu.DM.04G016670,
Soltu.DM.04G016680, Soltu.DM.04G016690, Soltu.DM.04G016700, Soltu.DM.04G016710, Soltu.DM.04G016720, Soltu.DM.04G016730, Soltu.DM.04G016740, Soltu.DM.04G016760, Soltu.DM.04G016770, Soltu.DM.04G016790, Soltu.DM.04G016800, Soltu.DM.04G016810, Soltu.DM.04G016820, Soltu.DM.04G016830, Soltu.DM.04G016840, Soltu.DM.04G016850, Soltu.DM.04G016880, Soltu.DM.04G016890, Soltu.DM.04G016900, Soltu.DM.04G016910, Soltu.DM.04G016920, Soltu.DM.04G016930, Soltu.DM.04G016940, Soltu.DM.04G016950, Soltu.DM.04G016960,
Soltu.DM.04G016970, Soltu.DM.04G016980, Soltu.DM.04G016990, Soltu.DM.04G017000, Soltu.DM.04G017010, Soltu.DM.04G017020, Soltu.DM.04G017030, Soltu.DM.04G017040, Soltu.DM.04G017050, Soltu.DM.04G017060, Soltu.DM.04G017070, Soltu.DM.04G017080, Soltu.DM.04G017090, Soltu.DM.04G017100, Soltu.DM.04G017110, Soltu.DM.04G017120, Soltu.DM.04G017130, Soltu.DM.04G017140, Soltu.DM.04G017150, Soltu.DM.04G017160, Soltu.DM.04G017170, Soltu.DM.04G017180, Soltu.DM.04G017190, Soltu.DM.04G017200, Soltu.DM.04G017210,
Soltu.DM.04G017220, Soltu.DM.04G017230, Soltu.DM.04G017240, Soltu.DM.04G017250, Soltu.DM.04G017260, Soltu.DM.04G017270, Soltu.DM.04G017280, Soltu.DM.04G017290, Soltu.DM.04G017300, Soltu.DM.04G017310, Soltu.DM.04G017320, Soltu.DM.04G017330, Soltu.DM.04G017340, Soltu.DM.04G017350, Soltu.DM.04G017360, Soltu.DM.04G017370, Soltu.DM.04G017380, Soltu.DM.04G017400, Soltu.DM.04G017420, Soltu.DM.04G017450, Soltu.DM.04G017460, Soltu.DM.04G017470, Soltu.DM.04G017480, Soltu.DM.04G017490, Soltu.DM.04G017500,
Soltu.DM.04G017510, Soltu.DM.04G017530, Soltu.DM.04G017540, Soltu.DM.04G017550, Soltu.DM.04G017560, Soltu.DM.04G017570, Soltu.DM.04G017580, Soltu.DM.04G017590, Soltu.DM.04G017600, Soltu.DM.04G017610, Soltu.DM.04G017620, Soltu.DM.04G017630, Soltu.DM.04G017640, Soltu.DM.04G017660, Soltu.DM.04G017670, Soltu.DM.04G017680, Soltu.DM.04G017690, Soltu.DM.04G017700, Soltu.DM.04G017710, Soltu.DM.04G017720, Soltu.DM.04G017730, Soltu.DM.04G017740, Soltu.DM.04G017750, Soltu.DM.04G017760, Soltu.DM.04G017780,
Soltu.DM.04G017790, Soltu.DM.04G017800, Soltu.DM.04G017840, Soltu.DM.04G017860, Soltu.DM.04G017870, Soltu.DM.04G017880, Soltu.DM.04G017900, Soltu.DM.04G017910, Soltu.DM.04G017920, Soltu.DM.04G017930, Soltu.DM.04G017940, Soltu.DM.04G017960, Soltu.DM.04G017980, Soltu.DM.04G017990, Soltu.DM.04G018000, Soltu.DM.04G018010, Soltu.DM.04G018030, Soltu.DM.04G018040, Soltu.DM.04G018050, Soltu.DM.04G018060, Soltu.DM.04G018080, Soltu.DM.04G018090, Soltu.DM.04G018100, Soltu.DM.04G018110, Soltu.DM.04G018130,
Soltu.DM.04G018150, Soltu.DM.04G018160, Soltu.DM.04G018170, Soltu.DM.04G018180, Soltu.DM.04G018210, Soltu.DM.04G018220, Soltu.DM.04G018240, Soltu.DM.04G018250, Soltu.DM.04G018260, Soltu.DM.04G018270, Soltu.DM.04G018290, Soltu.DM.04G018330, Soltu.DM.04G018340, Soltu.DM.04G018350, Soltu.DM.04G018360, Soltu.DM.04G018370, Soltu.DM.04G018380, Soltu.DM.04G018390, Soltu.DM.04G018400, Soltu.DM.04G018420, Soltu.DM.04G018430, Soltu.DM.04G018470, Soltu.DM.04G018500, Soltu.DM.04G018510, Soltu.DM.04G018540,
Soltu.DM.04G018550, Soltu.DM.04G018560, Soltu.DM.04G018570, Soltu.DM.04G018580, Soltu.DM.04G018640, Soltu.DM.04G018650, Soltu.DM.04G018660, Soltu.DM.04G018670, Soltu.DM.04G018680, Soltu.DM.04G018690, Soltu.DM.04G018700, Soltu.DM.04G018710, Soltu.DM.04G018730, Soltu.DM.04G018740, Soltu.DM.04G018760, Soltu.DM.04G018780, Soltu.DM.04G018790, Soltu.DM.04G018810, Soltu.DM.04G018830, Soltu.DM.04G018840, Soltu.DM.04G018850, Soltu.DM.04G018860, Soltu.DM.04G018870, Soltu.DM.04G018890, Soltu.DM.04G018900,
Soltu.DM.04G018910, Soltu.DM.04G018920, Soltu.DM.04G018930, Soltu.DM.04G018950, Soltu.DM.04G018960, Soltu.DM.04G018970, Soltu.DM.04G018980, Soltu.DM.04G018990, Soltu.DM.04G019000, Soltu.DM.04G019040, Soltu.DM.04G019060, Soltu.DM.04G019080, Soltu.DM.04G019090, Soltu.DM.04G019110, Soltu.DM.04G019170, Soltu.DM.04G019180, Soltu.DM.04G019190, Soltu.DM.04G019200, Soltu.DM.04G019210, Soltu.DM.04G019220, Soltu.DM.04G019230, Soltu.DM.04G019250, Soltu.DM.04G019260, Soltu.DM.04G019270, Soltu.DM.04G019280,
Soltu.DM.04G019290, Soltu.DM.04G019300, Soltu.DM.04G019310, Soltu.DM.04G019320, Soltu.DM.04G019330, Soltu.DM.04G019340, Soltu.DM.04G019350, Soltu.DM.04G019360, Soltu.DM.04G019410, Soltu.DM.04G019430, Soltu.DM.04G019440, Soltu.DM.04G019450, Soltu.DM.04G019460, Soltu.DM.04G019470, Soltu.DM.04G019480, Soltu.DM.04G019490, Soltu.DM.04G019500, Soltu.DM.04G019520, Soltu.DM.04G019540, Soltu.DM.04G019550, Soltu.DM.04G019560, Soltu.DM.04G019580, Soltu.DM.04G019590, Soltu.DM.04G019610, Soltu.DM.04G019630,
Soltu.DM.04G019640, Soltu.DM.04G019650, Soltu.DM.04G019660, Soltu.DM.04G019670, Soltu.DM.04G019690, Soltu.DM.04G019700, Soltu.DM.04G019710, Soltu.DM.04G019740, Soltu.DM.04G019760, Soltu.DM.04G019770, Soltu.DM.04G019830, Soltu.DM.04G019840, Soltu.DM.04G019870, Soltu.DM.04G019910, Soltu.DM.04G019930, Soltu.DM.04G019940, Soltu.DM.04G019950, Soltu.DM.04G019960, Soltu.DM.04G019970, Soltu.DM.04G019980, Soltu.DM.04G019990, Soltu.DM.04G020000, Soltu.DM.04G020010, Soltu.DM.04G020030, Soltu.DM.04G020040,
Soltu.DM.04G020050, Soltu.DM.04G020060, Soltu.DM.04G020070, Soltu.DM.04G020080, Soltu.DM.04G020090, Soltu.DM.04G020110, Soltu.DM.04G020120, Soltu.DM.04G020130, Soltu.DM.04G020140, Soltu.DM.04G020150, Soltu.DM.04G020170, Soltu.DM.04G020190, Soltu.DM.04G020210, Soltu.DM.04G020220, Soltu.DM.04G020230, Soltu.DM.04G020240, Soltu.DM.04G020250, Soltu.DM.04G020260, Soltu.DM.04G020280, Soltu.DM.04G020290, Soltu.DM.04G020300, Soltu.DM.04G020310, Soltu.DM.04G020320, Soltu.DM.04G020330, Soltu.DM.04G020350
